D-glucarate degradation in Paraburkholderia megapolitana

Class: Carbohydrate acid metabolism. Proteins placed by automatic annotation (unreviewed entries).

Sub-pathway: 2,5-dioxopentanoate from D-glucarate
Step 1 of 2: glucarate dehydratase (EC 4.2.1.40). Genes: SAMN05192543_11414 (A0A1I3VNT6)
  D-glucarate = 5-dehydro-4-deoxy-D-glucarate + H2O [RHEA:14573]
Step 2 of 2: 5-dehydro-4-deoxyglucarate dehydratase (EC 4.2.1.41). Genes: SAMN05192543_11418 (A0A1I3VLD9)
  5-dehydro-4-deoxy-D-glucarate + H(+) = 2,5-dioxopentanoate + CO2 + H2O [RHEA:24608]
